Organism: Glycine soja
Source: PlantRegMap
Method: promoter scan with the factor's binding motif, no further support

Genes with the motif in their promoter (167):
glysoja_031606, glysoja_047771, glysoja_036400, glysoja_050319, glysoja_020405, glysoja_021182, glysoja_017064, glysoja_032366, glysoja_047304, glysoja_016241, glysoja_033862, glysoja_017704, glysoja_003343, glysoja_035277, glysoja_016853, glysoja_038847, glysoja_024074, glysoja_039062, glysoja_047782, glysoja_017796, glysoja_004420, glysoja_005035, glysoja_011876, glysoja_040257, glysoja_042479,
glysoja_047305, glysoja_035722, glysoja_009608, glysoja_036472, glysoja_021447, glysoja_017013, glysoja_019745, glysoja_041105, glysoja_026223, glysoja_015087, glysoja_020801, glysoja_008721, glysoja_017085, glysoja_044446, glysoja_042625, glysoja_010498, glysoja_013410, glysoja_043796, glysoja_023604, glysoja_006644, glysoja_021183, glysoja_007000, glysoja_006017, glysoja_045363, glysoja_030755,
glysoja_042352, glysoja_013011, glysoja_024754, glysoja_015326, glysoja_002185, glysoja_045716, glysoja_012789, glysoja_009901, glysoja_020851, glysoja_026968, glysoja_017823, glysoja_004802, glysoja_000305, glysoja_020712, glysoja_024710, glysoja_004841, glysoja_029112, glysoja_045731, glysoja_024882, glysoja_041931, glysoja_028022, glysoja_004042, glysoja_025628, glysoja_037603, glysoja_007819,
glysoja_039804, glysoja_038823, glysoja_042437, glysoja_020774, glysoja_004740, glysoja_050399, glysoja_022706, glysoja_047677, glysoja_027309, glysoja_039995, glysoja_011781, glysoja_006811, glysoja_028432, glysoja_000366, glysoja_033356, glysoja_043850, glysoja_011153, glysoja_032462, glysoja_031498, glysoja_037553, glysoja_034170, glysoja_015351, glysoja_018014, glysoja_028859, glysoja_016387,
glysoja_002528, glysoja_005705, glysoja_008501, glysoja_035322, glysoja_032370, glysoja_009395, glysoja_031445, glysoja_043369, glysoja_018304, glysoja_046730, glysoja_019668, glysoja_012639, glysoja_013868, glysoja_024231, glysoja_010839, glysoja_028196, glysoja_046370, glysoja_030827, glysoja_002008, glysoja_046739, glysoja_035594, glysoja_039916, glysoja_015430, glysoja_016629, glysoja_037408,
glysoja_028529, glysoja_008715, glysoja_040661, glysoja_043478, glysoja_025858, glysoja_017246, glysoja_020852, glysoja_048359, glysoja_044873, glysoja_039450, glysoja_024058, glysoja_032502, glysoja_046689, glysoja_038364, glysoja_036516, glysoja_038206, glysoja_045180, glysoja_007021, glysoja_036617, glysoja_039656, glysoja_021016, glysoja_039178, glysoja_039642, glysoja_007501, glysoja_003914,
glysoja_035072, glysoja_042711, glysoja_035780, glysoja_009873, glysoja_018968, glysoja_024635, glysoja_009209, glysoja_014657, glysoja_045312, glysoja_034728, glysoja_003248, glysoja_035488, glysoja_004982, glysoja_014312, glysoja_008692, glysoja_049937, glysoja_004260

Regulon: glysoja_024241 targets
